Isoleucine, leucine, valine biosynthesis in Gallaecimonas mangrovi HK-28

Genome GCF_003367375.1 (Gammaproteobacteria); 10 of 11 orthologous groups present.

- IlvA, Threonine deaminase (COG1171; EC 4.3.1.19): DW350_RS08715 (WP_115718493.1, 500 aa)
- IlvB, Acetolactate synthase large subunit (COG0028; EC 2.2.1.6): DW350_RS08695 (WP_192954878.1, 546 aa)
- IlvC, Ketol-acid reductoisomerase (COG0059; EC 1.1.1.86): DW350_RS08720 (WP_115718494.1, 478 aa)
- IlvD, Dihydroxyacid dehydratase (COG0129; EC 4.2.1.9): DW350_RS03400 (WP_115717528.1, 577 aa), DW350_RS08710 (WP_115718492.1, 608 aa), DW350_RS10310 (WP_115718791.1, 609 aa)
- LeuA, Isopropylmalate synthase (COG0119; EC 2.3.3.13): DW350_RS11970 (WP_115719089.1, 299 aa), DW350_RS12845 (WP_115719312.1, 506 aa)
- LeuC, 3-isopropylmalate dehydratase large subunit (COG0065; EC 4.2.1.33): DW350_RS12850 (WP_115719314.1, 465 aa)
- LeuD, 3-isopropylmalate dehydratase small subunit (COG0066; EC 4.2.1.33): DW350_RS12855 (WP_115719316.1, 183 aa)
- IlvE, Branched-chain amino acid aminotransferase (COG0115; EC 2.6.1.42): DW350_RS08705 (WP_115718491.1, 311 aa), DW350_RS09440 (WP_115718622.1, 253 aa), DW350_RS13825 (WP_115719495.1, 364 aa)
- AspB, Alanine aminotransferase (COG0436; EC 2.6.1.2): DW350_RS02090 (WP_115717265.1, 408 aa), DW350_RS07675 (WP_264296857.1, 364 aa), DW350_RS08465 (WP_115718444.1, 409 aa)
- TyrB, Aromatic amino acid transferase (COG1448; EC 2.6.1.57): DW350_RS10020 (WP_115718734.1, 394 aa)
Not found in this genome: IlvH (COG0440)
